EMBL GEMs Flavisolibacter ginsengisoli DSM 18119: Membrane Lipid Metabolism
Organism: Flavisolibacter ginsengisoli DSM 18119
42 reactions and 15 genes.
The model file names no subsystems; reactions are grouped by the subsystem or pathway that their identifiers have in BiGG, VMH, KEGG or MetaCyc, so a group may be only a fragment of its pathway.

- Butanoyl-CoA + Flavin adenine dinucleotide oxidized <-> Crotonoyl-CoA + Flavin adenine dinucleotide reduced in the cytosol. Acyl-CoA dehydrogenase (butanoyl-CoA) (EC 1.3.99.3), encoded by WP_072834177.1 or WP_072835033.1.
- (S)-3-Hydroxybutanoyl-CoA <-> Crotonoyl-CoA + H2O in the cytosol. 3-hydroxyacyl-CoA dehydratase (3-hydroxybutanoyl-CoA) (EC 4.2.1.55), encoded by WP_072835579.1.
- Flavin adenine dinucleotide oxidized + Hexanoyl-CoA (n-C6:0CoA) <-> Flavin adenine dinucleotide reduced + Trans-Hex-2-enoyl-CoA in the cytosol. Acyl-CoA dehydrogenase (hexanoyl-CoA) (EC 1.3.99.3), encoded by WP_072834177.1 or WP_072835033.1.
- (S)-3-Hydroxyhexanoyl-CoA <-> H2O + Trans-Hex-2-enoyl-CoA in the cytosol. 3-hydroxyacyl-CoA dehydratase (3-hydroxyhexanoyl-CoA) (EC 4.2.1.74), encoded by WP_072835306.1 or WP_072835579.1.
- Flavin adenine dinucleotide oxidized + Octanoyl-CoA (n-C8:0CoA) <-> Flavin adenine dinucleotide reduced + Trans-Oct-2-enoyl-CoA in the cytosol. Acyl-CoA dehydrogenase (octanoyl-CoA) (EC 1.3.99.3), encoded by WP_072835033.1.
- (S)-3-Hydroxyoctanoyl-CoA <-> H2O + Trans-Oct-2-enoyl-CoA in the cytosol. 3-hydroxyacyl-CoA dehydratase (3-hydroxyoctanoyl-CoA) (EC 4.2.1.74), encoded by WP_072835306.1 or WP_072835579.1.
- Decanoyl-CoA (n-C10:0CoA) + Flavin adenine dinucleotide oxidized <-> Trans-Dec-2-enoyl-CoA + Flavin adenine dinucleotide reduced in the cytosol. Acyl-CoA dehydrogenase (decanoyl-CoA) (EC 1.3.99.3), encoded by WP_072835033.1.
- (S)-3-Hydroxydecanoyl-CoA <-> Trans-Dec-2-enoyl-CoA + H2O in the cytosol. 3-hydroxyacyl-CoA dehydratase (3-hydroxydecanoyl-CoA) (EC 4.2.1.74), encoded by WP_072835306.1 or WP_072835579.1.
- Dodecanoyl-CoA (n-C12:0CoA) + Flavin adenine dinucleotide oxidized -> Trans-Dodec-2-enoyl-CoA + Flavin adenine dinucleotide reduced in the cytosol. Acyl-CoA dehydrogenase (dodecanoyl-CoA) (EC 1.3.99.3), encoded by WP_072835033.1.
- (S)-3-Hydroxydodecanoyl-CoA <-> Trans-Dodec-2-enoyl-CoA + H2O in the cytosol. 3-hydroxyacyl-CoA dehydratase (3-hydroxydodecanoyl-CoA) (EC 4.2.1.74), encoded by WP_072835579.1.
- Flavin adenine dinucleotide oxidized + Tetradecanoyl-CoA (n-C14:0CoA) <-> Flavin adenine dinucleotide reduced + Trans-Tetradec-2-enoyl-CoA in the cytosol. Acyl-CoA dehydrogenase (tetradecanoyl-CoA) (EC 1.3.99.3), encoded by WP_072835033.1.
- Tetradecenoyl-CoA (n-C14:1CoA) <-> Trans-Tetradec-2-enoyl-CoA in the cytosol. 3-cis-2-trans-enoyl-CoA isomerase (EC 5.3.3.8), encoded by WP_072835579.1.
- (S)-3-Hydroxytetradecanoyl-CoA <-> H2O + Trans-Tetradec-2-enoyl-CoA in the cytosol. 3-hydroxyacyl-CoA dehydratase (3-hydroxytetradecanoyl-CoA) (EC 4.2.1.74), encoded by WP_072835306.1 or WP_072835579.1.
- Flavin adenine dinucleotide oxidized + Stearoyl-CoA (n-C18:0CoA) <-> Flavin adenine dinucleotide reduced + Trans-Octadec-2-enoyl-CoA in the cytosol. Acyl-CoA dehydrogenase (octadecanoyl-CoA), encoded by WP_072835033.1.
- Octadecenoyl-CoA (n-C18:1CoA) <-> Trans-Octadec-2-enoyl-CoA in the cytosol. 3-cis-2-trans-enoyl-CoA isomerase (EC 5.3.3.8), encoded by WP_072835579.1.
- (S)-3-Hydroxyoctadecanoyl-CoA <-> H2O + Trans-Octadec-2-enoyl-CoA in the cytosol. 3-hydroxyacyl-CoA dehydratase (3-hydroxyoctadecanoyl-CoA) (EC 4.2.1.134), encoded by WP_072835579.1.
- Hexadecenoyl-CoA (n-C16:1CoA) <-> Trans-Hexadec-2-enoyl-CoA in the cytosol. 3-cis-2-trans-enoyl-CoA isomerase (EC 5.3.3.8), encoded by WP_072835579.1.
- Flavin adenine dinucleotide oxidized + Palmitoyl-CoA (n-C16:0CoA) <-> Flavin adenine dinucleotide reduced + Trans-Hexadec-2-enoyl-CoA in the cytosol. Acyl-CoA dehydrogenase (hexadecanoyl-CoA) (EC 1.3.99.3), encoded by WP_072835033.1.
- (S)-3-Hydroxyhexadecanoyl-CoA <-> H2O + Trans-Hexadec-2-enoyl-CoA in the cytosol. 3-hydroxyacyl-CoA dehydratase (3-hydroxyhexadecanoyl-CoA) (EC 4.2.1.74), encoded by WP_072835306.1 or WP_072835579.1.
- 3-Oxododecanoyl-CoA + H+ + Nicotinamide adenine dinucleotide - reduced <-> (S)-3-Hydroxydodecanoyl-CoA + Nicotinamide adenine dinucleotide in the cytosol. 3-hydroxyacyl-CoA dehydrogenase (3-oxododecanoyl-CoA) (EC 1.1.1.35), encoded by WP_072834504.1 or WP_072836163.1.
- 2 Acetyl-CoA <-> Acetoacetyl-CoA + Coenzyme A in the cytosol. Acetyl-CoA C-acetyltransferase (EC 2.3.1.9), encoded by WP_072834621.1 or WP_072835521.1.
- Acetoacetyl-CoA + H+ + Nicotinamide adenine dinucleotide - reduced <-> (S)-3-Hydroxybutanoyl-CoA + Nicotinamide adenine dinucleotide in the cytosol. 3-hydroxyacyl-CoA dehydrogenase (acetoacetyl-CoA) (EC 1.1.1.35), encoded by WP_072834504.1.
- Acetyl-CoA + Butanoyl-CoA <-> 3-Oxohexanoyl-CoA + Coenzyme A in the cytosol. Acetyl-CoA C-acyltransferase (butanoyl-CoA) (r) (EC 2.3.1.9), encoded by WP_072834223.1.
- 3-Oxohexanoyl-CoA + H+ + Nicotinamide adenine dinucleotide - reduced <-> (S)-3-Hydroxyhexanoyl-CoA + Nicotinamide adenine dinucleotide in the cytosol. 3-hydroxyacyl-CoA dehydrogenase (3-oxohexanoyl-CoA) (EC 1.1.1.35), encoded by WP_072834504.1 or WP_072836163.1.
- Acetyl-CoA + Hexanoyl-CoA (n-C6:0CoA) <-> 3-Oxooctanoyl-CoA + Coenzyme A in the cytosol. Acetyl-CoA C-acyltransferase (hexanoyl-CoA) (r) (EC 2.3.1.9), encoded by WP_072834223.1.
- 3-Oxooctanoyl-CoA + H+ + Nicotinamide adenine dinucleotide - reduced <-> (S)-3-Hydroxyoctanoyl-CoA + Nicotinamide adenine dinucleotide in the cytosol. 3-hydroxyacyl-CoA dehydrogenase (3-oxooctanoyl-CoA) (EC 1.1.1.35), encoded by WP_072834504.1 or WP_072836163.1.
- Acetyl-CoA + Octanoyl-CoA (n-C8:0CoA) <-> 3-Oxodecanoyl-CoA + Coenzyme A in the cytosol. Acetyl-CoA C-acyltransferase (octanoyl-CoA) (r) (EC 2.3.1.9), encoded by WP_072834223.1.
- 3-Oxodecanoyl-CoA + H+ + Nicotinamide adenine dinucleotide - reduced <-> (S)-3-Hydroxydecanoyl-CoA + Nicotinamide adenine dinucleotide in the cytosol. 3-hydroxyacyl-CoA dehydrogenase (3-oxodecanoyl-CoA) (EC 1.1.1.35), encoded by WP_072834504.1 or WP_072836163.1.
- Acetyl-CoA + Dodecanoyl-CoA (n-C12:0CoA) <-> 3-Oxotetradecanoyl-CoA + Coenzyme A in the cytosol. Acetyl-CoA C-acyltransferase (dodecanoyl-CoA) (r) (EC 2.3.1.9), no gene assigned.
- 3-Oxotetradecanoyl-CoA + H+ + Nicotinamide adenine dinucleotide - reduced <-> (S)-3-Hydroxytetradecanoyl-CoA + Nicotinamide adenine dinucleotide in the cytosol. 3-hydroxyacyl-CoA dehydrogenase (3-oxotetradecanoyl-CoA) (EC 1.1.1.35), encoded by WP_072834504.1 or WP_072836163.1.
- Acetyl-CoA + Tetradecanoyl-CoA (n-C14:0CoA) <-> 3-Oxohexadecanoyl-CoA + Coenzyme A in the cytosol. Acetyl-CoA C-acyltransferase (tetradecanoyl-CoA) (r) (EC 2.3.1.9), encoded by WP_072834223.1.
- 3-Oxohexadecanoyl-CoA + H+ + Nicotinamide adenine dinucleotide - reduced <-> (S)-3-Hydroxyhexadecanoyl-CoA + Nicotinamide adenine dinucleotide in the cytosol. 3-hydroxyacyl-CoA dehydrogenase (3-oxohexadecanoyl-CoA) (EC 1.1.1.35), encoded by WP_072834504.1 or WP_072836163.1.
- 3-Oxooctadecanoyl-CoA + Coenzyme A <-> Acetyl-CoA + Palmitoyl-CoA (n-C16:0CoA) in the cytosol. Acetyl-CoA acyltransferase (hexadecanoyl-CoA), (r), no gene assigned.
- Acetyl-CoA + ATP + Bicarbonate -> ADP + H+ + Malonyl-CoA + Phosphate in the cytosol. Acetyl-CoA carboxylase (EC 6.4.1.2), no gene assigned.
- Acyl carrier protein + Malonyl-CoA <-> Coenzyme A + Malonyl-[acyl-carrier protein] in the cytosol. Malonyl-CoA-ACP transacylase (EC 2.3.1.86), encoded by WP_072836917.1.
- Acetyl-ACP + H+ + Malonyl-[acyl-carrier protein] -> Acyl carrier protein + Acetoacetyl-ACP + CO2 in the cytosol. Beta-ketoacyl-ACP synthase (EC 2.3.1.86), encoded by WP_072835647.1 or WP_072836248.1.
- Acyl carrier protein + Acetyl-CoA <-> Acetyl-ACP + Coenzyme A in the cytosol. Acetyl-CoA ACP transacylase (EC 2.3.1.86), encoded by WP_072835647.1 or WP_072836248.1 or (WP_072835300.1 and WP_072835589.1).
- Acetyl-CoA + H+ + Malonyl-[acyl-carrier protein] -> Acetoacetyl-ACP + CO2 + Coenzyme A in the cytosol. Beta-ketoacyl-ACP synthase (2) (EC 2.3.1.180), encoded by WP_072835300.1 or WP_072835647.1 or WP_072836248.1.
- Dodecanoyl-ACP (n-C12:0ACP) + 2 H+ + Malonyl-[acyl-carrier protein] + Nicotinamide adenine dinucleotide phosphate - reduced -> (R)-3-Hydroxytetradecanoyl-[acyl-carrier protein] + Acyl carrier protein + CO2 + Nicotinamide adenine dinucleotide phosphate in the cytosol. 3-hydroxy-myristoyl-ACP synthesis, encoded by WP_072835241.1 and WP_072835647.1.
- H+ + Malonyl-[acyl-carrier protein] -> Acetyl-ACP + CO2 in the cytosol. Malonyl-ACP decarboxylase (EC 4.1.1.87), encoded by WP_072835647.1 or WP_072836248.1.
- 3-Oxooctadecanoyl-CoA + H+ + Nicotinamide adenine dinucleotide - reduced <-> (S)-3-Hydroxyoctadecanoyl-CoA + Nicotinamide adenine dinucleotide in the cytosol. 3-hydroxyacyl-CoA dehydrogenase (3-oxooctadecanoyl-CoA), peroxisomal (EC 1.1.1.35), encoded by WP_072834504.1.
- (S)-3-Hydroxyoctadecanoyl-CoA + Nicotinamide adenine dinucleotide -> 3-Oxooctadecanoyl-CoA + H+ + Nicotinamide adenine dinucleotide - reduced in the cytosol. 3-hydroxyacyl-CoA dehydrogenase (3-oxooctadecanoyl-CoA) (EC 1.1.1.35), no gene assigned.

Genes: WP_072834621.1, WP_072835521.1, WP_072834223.1, WP_072834177.1, WP_072835033.1, WP_072835647.1, WP_072836248.1, WP_072835300.1, WP_072835589.1, WP_072835579.1, WP_072835306.1, WP_072834504.1, WP_072836163.1, WP_072835241.1, WP_072836917.1